RNA polymerase in Maricaulis maris MCS10

Genome GCF_000014745.1 (Alphaproteobacteria); 7 of 16 orthologous groups present.

- RpoA, DNA-directed RNA polymerase, alpha subunit/40 kD subunit (COG0202): MMAR10_RS09175 (WP_011643709.1, 339 aa)
- RpoB, DNA-directed RNA polymerase, beta subunit/140 kD subunit (COG0085): MMAR10_RS09330 (WP_011643740.1, 1357 aa)
- RpoC, DNA-directed RNA polymerase, beta' subunit/160 kD subunit (COG0086): MMAR10_RS09325 (WP_011643739.1, 1405 aa)
- RpoD, DNA-directed RNA polymerase, sigma subunit (sigma70/sigma32) (COG0568): MMAR10_RS03040 (WP_011642524.1, 295 aa), MMAR10_RS11050 (WP_011644066.1, 710 aa), MMAR10_RS11910 (WP_011644234.1, 305 aa)
- RpoE, DNA-directed RNA polymerase specialized sigma subunit, sigma24 family (COG1595): MMAR10_RS01050 (WP_011642143.1, 188 aa), MMAR10_RS01415 (WP_011642214.1, 194 aa), MMAR10_RS03025 (WP_011642521.1, 187 aa), MMAR10_RS04910 (WP_233353870.1, 225 aa), MMAR10_RS06220 (WP_011643134.1, 179 aa), MMAR10_RS06240 (WP_011643138.1, 180 aa), MMAR10_RS10555 (WP_011643971.1, 180 aa)
- RpoN, DNA-directed RNA polymerase specialized sigma subunit, sigma54 homolog (COG1508): MMAR10_RS00560 (WP_011642048.1, 504 aa)
- RpoZ, DNA-directed RNA polymerase, subunit K/omega (COG1758): MMAR10_RS08175 (WP_011643515.1, 123 aa)
Not found in this genome: RpoE (COG3343), RpoEps (COG5503), RpoF (COG1460), FliA (COG1191), RPB5 (COG2012), RPB7 (COG1095), RPB9 (COG1594), RPB11 (COG1761), RPC10 (COG1996)
